Tetrahydrofolate interconversion in Chlorobium phaeobacteroides DSM 266

Class: One-carbon metabolism. Proteins placed by automatic annotation (unreviewed entries).

Member: methylenetetrahydrofolate reductase (NADH) (EC 1.5.1.54); methylenetetrahydrofolate reductase [NAD(P)H] (EC 1.5.1.20). Genes: Cpha266_1723 (A1BH63)
  (6S)-5-methyl-5,6,7,8-tetrahydrofolate + NAD(+) = (6R)-5,10-methylene-5,6,7,8-tetrahydrofolate + NADH + H(+) [RHEA:19821]
